Pathway: Naphthalene degradation - Streptomyces antimycoticus
KEGG pathway sant00626
Organism: Streptomyces antimycoticus (Prokaryotes > Bacteria > Actinomycetota > Streptomyces)
Genes are placed on KEGG's reference pathway by orthology. The organism may not use every step.
Only part of this genome's gene assignments is listed here.
Class: Metabolism > Xenobiotics biodegradation and metabolism

## Reactions
* 1-Hydroxymethylnaphthalene => 1-Naphthaldehyde. 1-Hydroxymethylnaphthalene + NAD+ <=> 1-Naphthaldehyde + NADH + H+ (R06917, EC 1.1.1.1). Catalysed by S-(hydroxymethyl)glutathione dehydrogenase / alcohol dehydrogenase: QR300_30445; alcohol dehydrogenase, propanol-preferring: QR300_27965.
* (2-Naphthyl)methanol => 2-Naphthaldehyde. (2-Naphthyl)methanol + NAD+ <=> 2-Naphthaldehyde + NADH + H+ (R06927, EC 1.1.1.1). Catalysed by S-(hydroxymethyl)glutathione dehydrogenase / alcohol dehydrogenase: QR300_30445; alcohol dehydrogenase, propanol-preferring: QR300_27965.
